# Protein homeostasis > proteolysis > serine-type peptidase activities > S28-class serine carboxypeptidase

Organism: Sequoiadendron giganteum
Source: MapMan bin assignment (PLAZA 5.0)

Genes assigned to this bin (24):
SEGI_00179, SEGI_01269, SEGI_05440, SEGI_05569, SEGI_06562, SEGI_07391, SEGI_07605, SEGI_08310, SEGI_10933, SEGI_13280, SEGI_18089, SEGI_21931, SEGI_21961, SEGI_23981, SEGI_24629, SEGI_27028, SEGI_27813, SEGI_31030, SEGI_32064, SEGI_32240, SEGI_32295, SEGI_32650, SEGI_36375, SEGI_40291

Identifier: 19.4.2.7
Parent bin: Protein homeostasis > proteolysis > serine-type peptidase activities
